Path2Models BMID000000141970: N-Glycan biosynthesis
Organism: Cryptosporidium hominis TU502
12 reactions and 11 genes.
The model assigns no subsystems; reactions are grouped by the KEGG pathway of their KEGG reaction, so a group may be only a fragment of its pathway. Arrows are two-way because the pipeline did not curate directions.

1. R05976_c, EC 2.4.99.18
   Dolichyl diphosphate + MNXM9288 <-> Protein asparagine + MNXM9308  (intracellular)
   Genes: Chro.60239 or Chro.20179 or Chro.60585

2. UDP-N-acetyl-D-glucosamine:N-acetyl-D-glucosaminyl diphosphodolichol N-acetyl-D-glucosaminyltransferase, EC 2.4.1.141
   H(+) + UDP + N,N'-Diacetylchitobiosyldiphosphodolichol <-> UDP-N-acetyl-alpha-D-glucosamine(2-) + N-Acetyl-D-glucosaminyldiphosphodolichol  (intracellular)
   Genes: Chro.70549

3. UDP-N-acetyl-D-glucosamine:dolichyl-phosphate N-acetyl-D-glucosamine phosphotransferase, EC 2.7.8.15
   UDP-N-acetyl-alpha-D-glucosamine(2-) + Dolichyl phosphate <-> UMP(2-) + N-Acetyl-D-glucosaminyldiphosphodolichol  (intracellular)
   Genes: Chro.50156

4. R06262_c, EC 2.4.1.267
   Dolichyl phosphate + MNXM9336 <-> (alpha-D-Mannosyl)8-beta-D-mannosyl-diacetylchitobiosyldiphosphodolichol + Dolichyl beta-D-glucosyl phosphate  (intracellular)
   Genes: Chro.40356

5. UDPglucose:dolichyl-phosphate beta-D-glucosyltransferase, EC 2.4.1.117
   UDP + Dolichyl beta-D-glucosyl phosphate <-> UDP-D-glucose(2-) + Dolichyl phosphate  (intracellular)
   Genes: Chro.50118

6. GDPmannose:dolichyl-phosphate O-beta-D-mannosyltransferase, EC 2.4.1.83
   H(+) + GDP-alpha-D-mannose + Dolichyl phosphate <-> Dolichyl phosphate D-mannose + GDP(2-)  (intracellular)
   Genes: Chro.50175

7. glycosyl transferase family 1 protein, EC 2.4.1.131
   GDP-alpha-D-mannose + MNXM9326 <-> GDP(2-) + (alpha-D-Mannosyl)4-beta-D-mannosyl-diacetylchitobiosyldiphosphodolichol  (intracellular)
   Genes: Chro.40340

8. GDPmannose:glycolipid 1,3-alpha-D-mannosyltransferase, EC 2.4.1.132
   GDP(2-) + alpha-D-Mannosyl-beta-D-mannosyl-diacetylchitobiosyldiphosphodolichol <-> beta-D-Mannosyldiacetylchitobiosyldiphosphodolichol + GDP-alpha-D-mannose  (intracellular)
   Genes: Chro.10033

9. GDPmannose:chitobiosyldiphosphodolichol beta-D-mannosyltransferase, EC 2.4.1.142
   GDP(2-) + beta-D-Mannosyldiacetylchitobiosyldiphosphodolichol <-> N,N'-Diacetylchitobiosyldiphosphodolichol + GDP-alpha-D-mannose  (intracellular)
   Genes: Chro.70211

10. GDP-mannose:glycolipid 1,2-alpha-D-mannosyltransferase, EC 2.4.1.131
   GDP-alpha-D-mannose + MNXM9296 <-> GDP(2-) + MNXM9326  (intracellular)
   Genes: Chro.40340

11. GDP-D-mannose:D-Man-alpha-(1->3)-D-Man-beta-(1->4)-D-GlcNAc-beta-(1->4)-D-GlcNAc-diphosphodolichol alpha-6-mannosyltransferase, EC 2.4.1.257
   GDP(2-) + MNXM9296 <-> alpha-D-Mannosyl-beta-D-mannosyl-diacetylchitobiosyldiphosphodolichol + GDP-alpha-D-mannose  (intracellular)
   Genes: Chro.10033

12. Dolichyl-beta-D-glucosyl-phosphate dolichylphosphohydrolase, EC 3.1.4.48
   H2O + Dolichyl beta-D-glucosyl phosphate <-> H(+) + D-glucopyranose + Dolichyl phosphate  (intracellular)
   Genes: Chro.50118